A KEGG organism pathway
Organism: Alistipes putredinis (Prokaryotes > Bacteria > Bacteroidota > Alistipes)
Projected from a reference pathway through KEGG orthologs, so not all of it need apply to this organism.

## Reactions
* Enzyme N6-(dihydrolipoyl)lysine <=> Enzyme N6-(lipoyl)lysine. Enzyme N6-(dihydrolipoyl)lysine + NAD+ <=> Enzyme N6-(lipoyl)lysine + NADH + H+ (R07618, EC 1.8.1.4). Catalysed by dihydrolipoyl dehydrogenase: L6V35_04595.
* Dihydrolipoylprotein <=> Lipoylprotein. Dihydrolipoylprotein + NAD+ <=> Lipoylprotein + NADH + H+ (R03815, EC 1.8.1.4). Catalysed by dihydrolipoyl dehydrogenase: L6V35_04595.

The pathway described above: Lipoic acid metabolism - Alistipes putredinis
KEGG pathway aput00785
Class: Metabolism > Metabolism of cofactors and vitamins
